Organism: Solanum tuberosum
Source: MapMan bin assignment (PLAZA 5.0)

Genes assigned to this bin (3):
- LOC102588309 (pyridoxal 5'-phosphate synthase-like subunit PDX1.2)
- LOC102590002 (probable pyridoxal 5'-phosphate synthase subunit PDX1)
- PGSC0003DMG402005606

MapMan bin: Coenzyme metabolism > pyridoxalphosphate biosynthesis > pyridoxal 5'-phosphate synthase complex > synthase component
Identifier: 7.7.1.1
Parent bin: Coenzyme metabolism > pyridoxalphosphate biosynthesis > pyridoxal 5'-phosphate synthase complex
